A pathway in Equus caballus.

Interactions (the order is not curated; it follows the arrows of the diagram):
1. RAPGEF3 -| NEK7
2. NEK7 stimulates NLRP3
3. NLRP3 stimulates IL1B
4. IL1B stimulates Retinal inflammation
5. Retinal inflammation stimulates Diabetic retinopathy
6. PKA -| NEK7

Also drawn, without a connecting line: PKA type I (PRKACA:PRKACB:PRKAR1A:PRKAR1B complex); PKA type II (PRKAR1B:PRKACA:PRKACB:PRKAR2A complex)

Genes and proteins (9): NEK7, RAPGEF3, PRKACA, PRKACB, PRKAR1A, NLRP3, IL1B, PRKAR1B, PRKAR2A

Pathway name: EPAC1 and PKA reduction of retinal inflammation
Organism: Equus caballus. WikiPathways WP5440.
This pathway was inferred from Homo sapiens pathway WP5440.gpml (WP5440_r141591) with a 83.0% conversion rate.
Classified as: protein kinase A (PKA) signaling pathway; diabetic retinopathy

Liu et al. (2022) note: "PKA and Epac1 regulated Nek7/NLRP3 signaling proteins. The schematic depicts the signaling pathway of PKA and Epac1 inhibition of Nek7 and NLRP3 signaling proteins to reduce retinal inflammation."

This pathway diagram was derived from https://pfocr.wikipathways.org/figures/PMC8762717__iovs-63-1-14-f009.html.

Diagram labels: Legend; PKA; Mainly in cytosol; Mainly bound to membranes and microtubules
References:
- Liu L et al. (2022) PKA and Epac1 Reduce Nek7 to Block the NLRP3 Inflammasome Proteins in the Retinal Vasculature. Invest Ophthalmol Vis Sci. PMID 35006270